Organism: Marchantia polymorpha
Source: MapMan bin assignment (PLAZA 5.0)

Genes assigned to this bin (2):
- Mapoly0020s0157
- Mapoly0069s0003

MapMan bin: Phytohormone action > signalling peptides > CRP (cysteine-rich-peptide) category > EPF/EPFL-peptide activity > EPF/EPFL-precursor polypeptide
Identifier: 11.10.2.3.1
Parent bin: Phytohormone action > signalling peptides > CRP (cysteine-rich-peptide) category > EPF/EPFL-peptide activity
